Organism: Calamus simplicifolius
Source: MapMan bin assignment (PLAZA 5.0)

Ribokinase (3):
CALSI_Maker00013209, CALSI_Maker00010556, CALSI_Maker00008172

MapMan bin: Carbohydrate metabolism > ribose metabolism
Identifier: 3.8
Parent bin: Carbohydrate metabolism
Child terms with annotated genes: Carbohydrate metabolism > ribose metabolism > ribokinase (3)
